Organism: Tilletiopsis washingtonensis. Proteins placed by automatic annotation (unreviewed entries).

Sub-pathway: (S)-tetrahydrodipicolinate from L-aspartate
Step 2 of 4: aspartate-semialdehyde dehydrogenase (EC 1.2.1.11). Genes: FA09DRAFT_331909 (A0A316Z5U7)
  L-aspartate 4-semialdehyde + phosphate + NADP(+) = 4-phospho-L-aspartate + NADPH + H(+) [RHEA:24284]

Pathway: L-lysine biosynthesis via DAP pathway (amino-acid biosynthesis) in Tilletiopsis washingtonensis.
